Murein Recycling in Clostridium hydrogeniformans DSM 21757
Subsystem of EMBL GEMs Clostridium hydrogeniformans DSM 21757, a genome-scale metabolic model of Clostridium hydrogeniformans DSM 21757. It holds 19 reactions and 13 genes.
The model file names no subsystems; reactions are grouped by the subsystem or pathway that their identifiers have in BiGG, VMH, KEGG or MetaCyc, so a group may be only a fragment of its pathway.

- L-alanine-L-glutamate + H2O => L-Alanine + L-Glutamate in the cytosol. L-alanyl-gamma-L-glutamate peptidase (EC 3.4.13.18), encoded by WP_051623455.1.
- H2O + Three disacharide linked murein units (tetrapeptide crosslinked tetrapeptide (A2pm->D-ala) & tetrapeptide corsslinked tetrapeptide (A2pm->D-ala)) (middle of chain) => Three disacharide linked murein units (tetrapeptide crosslinked tetrapeptide (A2pm->D-ala), one uncrosslinked tetrapaptide) (middle of chain) in the periplasm. Murein D,D-endopeptidase (murein4px4px4p) (periplasm), no gene assigned.
- Three disacharide linked murein units (tetrapeptide crosslinked tetrapeptide (A2pm->D-ala), one uncrosslinked tetrapaptide) (middle of chain) => N-Acetyl-D-glucosamine(anhydrous)N-Acetylmuramyl-tetrapeptide + Two disacharide linked murein units, tetrapeptide corsslinked tetrapeptide (A2pm->D-ala) (middle of chain) in the periplasm. Murein lytic transglycosylase (murein4px4p4p) (periplasm), encoded by WP_027632409.1 or WP_051623695.1.
- N-Acetyl-D-glucosamine(anhydrous)N-Acetylmuramyl-tetrapeptide + H2O => L-alanine-D-glutamate-meso-2,6-diaminoheptanedioate-D-alanine + N-Acetyl-D-glucosamine(anhydrous)N-Acetylmuramic acid in the periplasm. N-Acetyl-D-glucosamine(anhydrous)N-Acetylmuramyl-tetrapeptide amidase (periplasm), encoded by WP_084315270.1.
- ATP [cytosol] + H2O [cytosol] + L-alanine-D-glutamate-meso-2,6-diaminoheptanedioate-D-alanine [periplasm] => L-alanine-D-glutamate-meso-2,6-diaminoheptanedioate-D-alanine [cytosol] + ADP [cytosol] + H+ [cytosol] + Phosphate [cytosol]. Tetrapeptide (LalaDgluMdapDala) transport via ABC system (periplasm), encoded by WP_027631897.1 and WP_027631899.1 and WP_027632116.1 and WP_027632944.1 and WP_027632948.1.
- L-alanine-D-glutamate-meso-2,6-diaminoheptanedioate-D-alanine + ATP + UDP-N-acetylmuramate => ADP + H+ + Phosphate + UDP-N-acetylmuramoyl-L-alanyl-D-gamma-glutamyl-meso-2,6-diaminopimelate-D-alanine in the cytosol. UDP-N-acetylmuramate:L-alanyl-gamma-D-glutamyl-meso-diaminopimelate-D-alanine ligase, no gene assigned.
- H2O + UDP-N-acetylmuramoyl-L-alanyl-D-gamma-glutamyl-meso-2,6-diaminopimelate-D-alanine => D-Alanine + UDP-N-acetylmuramoyl-L-alanyl-D-gamma-glutamyl-meso-2,6-diaminopimelate in the cytosol. UDP-N-acetylmuramoyl-L-alanyl-D-gamma-glutamyl-meso-2,6-diaminopimelate-D-alanine L,D-carboxypeptidase, encoded by WP_027633523.1.
- N-Acetyl-D-glucosamine(anhydrous)N-Acetylmuramyl-tetrapeptide [periplasm] + H+ [periplasm] => N-Acetyl-D-glucosamine(anhydrous)N-Acetylmuramyl-tetrapeptide [cytosol] + H+ [cytosol]. GlcNAc-anhMurNAc tetrapeptide transport in via proton symport (periplasm), no gene assigned.
- N-Acetyl-D-glucosamine(anhydrous)N-Acetylmuramyl-tetrapeptide + H2O => N-Acetyl-D-glucosamine + 1,6-anhydrous-N-Acetylmuramyl-tetrapeptide in the cytosol. N-Acetyl-D-glucosamine(anhydrous)N-Acetylmuramyl-tetrapeptide beta -1,4-N-acetylglucosaminidase, no gene assigned.
- N-Acetyl-D-glucosamine + ATP => N-Acetyl-D-glucosamine 6-phosphate + ADP + H+ in the cytosol. N-acetylglucosamine kinase (EC 2.7.1.59), no gene assigned.
- 1,6-anhydrous-N-Acetylmuramyl-tetrapeptide + H2O => D-Alanine + 1,6-anhydrous-N-Acetylmuramyl-tripeptide in the cytosol. Anhydrous-N-Acetylmuramyl-tetrapeptide L,D-carboxypeptidase, encoded by WP_027633523.1.
- 1,6-anhydrous-N-Acetylmuramyl-tripeptide + H2O => L-alanine-D-glutamate-meso-2,6-diaminoheptanedioate + 1,6-anhydrous-N-Acetylmuramate in the cytosol. Anhydrous-N-Acetylmuramyl-tripeptide amidase, encoded by WP_084315270.1.
- L-alanine-D-glutamate-meso-2,6-diaminoheptanedioate + ATP + UDP-N-acetylmuramate => ADP + H+ + Phosphate + UDP-N-acetylmuramoyl-L-alanyl-D-gamma-glutamyl-meso-2,6-diaminopimelate in the cytosol. UDP-N-acetylmuramate:L-alanyl-gamma-D-glutamyl-meso-diaminopimelate ligase, no gene assigned.
- 1,6-anhydrous-N-Acetylmuramate + ATP + H2O => N-acetylmuramate 6-phosphate + ADP + H+ in the cytosol. 1,6-anhydrous-N-Acetylmuramate kinase, no gene assigned.
- H2O + Two disacharide linked murein units, tetrapeptide corsslinked tetrapeptide (A2pm->D-ala) (middle of chain) => Two linked disacharide tetrapeptide murein units (uncrosslinked, middle of chain) in the periplasm. Murein D,D-endopeptidase (murein4px4p) (periplasm), no gene assigned.
- Two linked disacharide tetrapeptide murein units (uncrosslinked, middle of chain) => 2 N-Acetyl-D-glucosamine(anhydrous)N-Acetylmuramyl-tetrapeptide in the periplasm. Murein lytic transglycosylase (murein4p4p) (periplasm), encoded by WP_027632409.1 or WP_051623695.1.
- H2O + Two disacharide linked murein units, pentapeptide corsslinked tripeptide (A2pm->A2pm) (middle of chain) => Two linked disacharide pentapeptide and tripeptide murein units (uncrosslinked, middle of chain) in the periplasm. Murein L,D-endopeptidase (murein5px3p) (periplasm), encoded by WP_027633873.1 or WP_027634231.1 or WP_051623507.1.
- Two linked disacharide tetrapeptide and tripeptide murein units (uncrosslinked, middle of chain) => N-Acetyl-D-glucosamine(anhydrous)N-Acetylmuramyl-tripeptide + N-Acetyl-D-glucosamine(anhydrous)N-Acetylmuramyl-tetrapeptide in the periplasm. Murein lytic transglycosylase (murein4p3p) (periplasm), encoded by WP_027632409.1 or WP_051623695.1.
- N-Acetyl-D-glucosamine(anhydrous)N-Acetylmuramyl-tripeptide + H2O => L-alanine-D-glutamate-meso-2,6-diaminoheptanedioate + N-Acetyl-D-glucosamine(anhydrous)N-Acetylmuramic acid in the periplasm. N-Acetyl-D-glucosamine(anhydrous)N-Acetylmuramyl-tripeptide amidase (periplasm), encoded by WP_084315270.1.

Genes: WP_027631897.1, WP_027631899.1, WP_027632116.1, WP_027632944.1, WP_027632948.1, WP_084315270.1, WP_027633523.1, WP_051623455.1, WP_027633873.1, WP_027634231.1, WP_051623507.1, WP_027632409.1, WP_051623695.1